A KEGG organism pathway
Organism: Pseudoalteromonas agarivorans (Prokaryotes > Bacteria > other Gammaproteobacteria > Pseudoalteromonas)
Derived from the reference map by orthology, which does not show that the pathway is active here.

Genes:
PAGA_a2845: hypothetical protein [K14379; EC 3.1.3.2]

This pathway is Lysosome - Pseudoalteromonas agarivorans.
KEGG pathway paga04142
Class: Cellular Processes > Transport and catabolism
